Protein glycosylation in Trichechus manatus latirostris

Class: Protein modification. Proteins placed by automatic annotation (unreviewed entries).

Member: alpha-1,3-mannosyl-glycoprotein 2-beta-N-acetylglucosaminyltransferase (EC 2.4.1.101). Genes: MGAT1 (A0A2Y9E599)
  N(4)-(alpha-D-Man-(1->3)-[alpha-D-Man-(1->3)-[alpha-D-Man-(1->6)]-alpha-D-Man-(1->6)]-beta-D-Man-(1->4)-beta-D-GlcNAc-(1->4)-beta-D-GlcNAc)-L-asparaginyl-[protein] (N-glucan mannose isomer 5A1,2) + UDP-N-acetyl-alpha-D-glucosamine = N(4)-{beta-D-GlcNAc-(1->2)-alpha-D-Man-(1->3)-[alpha-D-Man-(1->3)-[alpha-D-Man-(1->6)]-alpha-D-Man-(1->6)]-beta-D-Man-(1->4)-beta-D-GlcNAc-(1->4)-beta-D-GlcNAc}-L-asparaginyl-[protein] + UDP + H(+) [RHEA:11456]
Member: alpha-1,6-mannosyl-glycoprotein 2-beta-N-acetylglucosaminyltransferase (EC 2.4.1.143). Genes: MGAT2 (A0A2Y9DAQ8)
  an N(4)-{beta-D-GlcNAc-(1->2)-alpha-D-Man-(1->3)-[alpha-D-Man-(1->6)]-beta-D-Man-(1->4)-beta-D-GlcNAc-(1->4)-beta-D-GlcNAc}-L-asparaginyl-[protein] + UDP-N-acetyl-alpha-D-glucosamine = N(4)-{beta-D-GlcNAc-(1->2)-alpha-D-Man-(1->3)-[beta-D-GlcNAc-(1->2)-alpha-D-Man-(1->6)]-beta-D-Man-(1->4)-beta-D-GlcNAc-(1->4)-beta-D-GlcNAc}-L-asparaginyl-[protein] + UDP + H(+) [RHEA:12941]
Member: glycoprotein 6-alpha-L-fucosyltransferase (EC 2.4.1.68). Genes: FUT8 (A0A2Y9DAI0)
  N(4)-{beta-D-GlcNAc-(1->2)-alpha-D-Man-(1->3)-[beta-D-GlcNAc-(1->2)-alpha-D-Man-(1->6)]-beta-D-Man-(1->4)-beta-D-GlcNAc-(1->4)-beta-D-GlcNAc}-L-asparaginyl-[protein] + GDP-beta-L-fucose = an N(4)-{beta-D-GlcNAc-(1->2)-alpha-D-Man-(1->3)-[beta-D-GlcNAc-(1->2)-alpha-D-Man-(1->6)]-beta-D-Man-(1->4)-beta-D-GlcNAc-(1->4)-[alpha-L-Fuc-(1->6)]-beta-D-GlcNAc}-L-asparaginyl-[protein] + GDP + H(+) [RHEA:12985]
Member: UDP-N-acetylglucosamine--dolichyl-phosphate N-acetylglucosaminephosphotransferase (EC 2.7.8.15). Genes: DPAGT1 (A0A2Y9FZW1)
  a di-trans,poly-cis-dolichyl phosphate + UDP-N-acetyl-alpha-D-glucosamine = an N-acetyl-alpha-D-glucosaminyl-diphospho-di-trans,poly-cis-dolichol + UMP [RHEA:13289]
Member: dolichyldiphosphatase (EC 3.6.1.43). Genes: DOLPP1 (A0A2Y9DJE2)
  a di-trans,poly-cis-dolichyl diphosphate + H2O = a di-trans,poly-cis-dolichyl phosphate + phosphate + H(+) [RHEA:14385]
Member: xylosylprotein 4-beta-galactosyltransferase (EC 2.4.1.133). Genes: B4GALT7 (A0A2Y9DBC6)
  3-O-(beta-D-xylosyl)-L-seryl-[protein] + UDP-alpha-D-galactose = 3-O-(beta-D-galactosyl-(1->4)-beta-D-xylosyl)-L-seryl-[protein] + UDP + H(+) [RHEA:15297]
Member: N-acetylgalactosaminide beta-1,3-galactosyltransferase (EC 2.4.1.122). Genes: C1GALT1 (A0A2Y9RMA4)
  an N-acetyl-alpha-D-galactosaminyl derivative + UDP-alpha-D-galactose = a beta-D-galactosyl-(1->3)-N-acetyl-alpha-D-galactosaminyl derivative + UDP + H(+) [RHEA:15621]
  a 3-O-[N-acetyl-alpha-D-galactosaminyl]-L-threonyl-[protein] + UDP-alpha-D-galactose = a 3-O-[beta-D-galactosyl-(1->3)-N-acetyl-alpha-D-galactosaminyl]-L-threonyl-[protein] + UDP + H(+) [RHEA:56196]
  a 3-O-[N-acetyl-alpha-D-galactosaminyl]-L-seryl-[protein] + UDP-alpha-D-galactose = a 3-O-[beta-D-galactosyl-(1->3)-N-acetyl-alpha-D-galactosaminyl]-L-seryl-[protein] + UDP + H(+) [RHEA:56200]
Member: N-acetylgalactosaminide beta-1,3-galactosyltransferase (EC 2.4.1.122). Genes: C1GALT1 (A0A2Y9E348)
  an N-acetyl-alpha-D-galactosaminyl derivative + UDP-alpha-D-galactose = a beta-D-galactosyl-(1->3)-N-acetyl-alpha-D-galactosaminyl derivative + UDP + H(+) [RHEA:15621]
  a 3-O-[N-acetyl-alpha-D-galactosaminyl]-L-seryl-[protein] + UDP-alpha-D-galactose = a 3-O-[beta-D-galactosyl-(1->3)-N-acetyl-alpha-D-galactosaminyl]-L-seryl-[protein] + UDP + H(+) [RHEA:56200]
  a 3-O-[N-acetyl-alpha-D-galactosaminyl]-L-threonyl-[protein] + UDP-alpha-D-galactose = a 3-O-[beta-D-galactosyl-(1->3)-N-acetyl-alpha-D-galactosaminyl]-L-threonyl-[protein] + UDP + H(+) [RHEA:56196]
Member: alpha-1,6-mannosyl-glycoprotein 6-beta-N-acetylglucosaminyltransferase (EC 2.4.1.155). Genes: MGAT5B (A0A2Y9DGD2), MGAT5 (A0A2Y9QV02)
  N(4)-{beta-D-GlcNAc-(1->2)-[beta-D-GlcNAc-(1->4)]-alpha-D-Man-(1->3)-[beta-D-GlcNAc-(1->2)-alpha-D-Man-(1->6)]-beta-D-Man-(1->4)-beta-D-GlcNAc-(1->4)-beta-D-GlcNAc}-L-asparaginyl-[protein] + UDP-N-acetyl-alpha-D-glucosamine = N(4)-{beta-D-GlcNAc-(1->2)-[beta-D-GlcNAc-(1->4)]-alpha-D-Man-(1->3)-[beta-D-GlcNAc-(1->2)-[beta-D-GlcNAc-(1->6)]-alpha-D-Man-(1->6)]-beta-D-Man-(1->4)-beta-D-GlcNAc-(1->4)-beta-D-GlcNAc}-L-asparaginyl-[protein] + UDP + H(+) [RHEA:16921]
Member: dolichyl-phosphate-mannose--protein mannosyltransferase (EC 2.4.1.109). Genes: POMT1 (A0A2Y9DKF3)
  a di-trans,poly-cis-dolichyl beta-D-mannosyl phosphate + L-seryl-[protein] = 3-O-(alpha-D-mannosyl)-L-seryl-[protein] + a di-trans,poly-cis-dolichyl phosphate + H(+) [RHEA:17377]
  a di-trans,poly-cis-dolichyl beta-D-mannosyl phosphate + L-threonyl-[protein] = 3-O-(alpha-D-mannosyl)-L-threonyl-[protein] + a di-trans,poly-cis-dolichyl phosphate + H(+) [RHEA:53396]
Member: N-acetyllactosamine synthase (EC 2.4.1.90). Genes: B4GALT1 (A0A2Y9DDJ1), B4GALT4 (A0A2Y9DFN7), B4GALT2 (A0A2Y9QLT6)
  N-acetyl-D-glucosamine + UDP-alpha-D-galactose = beta-D-galactosyl-(1->4)-N-acetyl-D-glucosamine + UDP + H(+) [RHEA:17745]
Member: N-acetyllactosamine synthase (EC 2.4.1.90); neolactotriaosylceramide beta-1,4-galactosyltransferase (EC 2.4.1.275); beta-N-acetylglucosaminylglycopeptide beta-1,4-galactosyltransferase (EC 2.4.1.38). Genes: B4GALT3 (A0A2Y9QNM8)
  N-acetyl-D-glucosamine + UDP-alpha-D-galactose = beta-D-galactosyl-(1->4)-N-acetyl-D-glucosamine + UDP + H(+) [RHEA:17745]
  a beta-D-GlcNAc-(1->3)-beta-D-Gal-(1->4)-beta-D-Glc-(1<->1)-Cer(d18:1(4E)) + UDP-alpha-D-galactose = a neolactoside nLc4Cer(d18:1(4E)) + UDP + H(+) [RHEA:31499]
  an N-acetyl-beta-D-glucosaminyl derivative + UDP-alpha-D-galactose = a beta-D-galactosyl-(1->4)-N-acetyl-beta-D-glucosaminyl derivative + UDP + H(+) [RHEA:22932]
  a beta-D-glucosylceramide + UDP-alpha-D-galactose = a beta-D-galactosyl-(1->4)-beta-D-glucosyl-(1<->1)-ceramide + UDP + H(+) [RHEA:62552]
  a neolactoside IV(3)-beta-GlcNAc-nLc4Cer + UDP-alpha-D-galactose = a neolactoside nLc6Cer + UDP + H(+) [RHEA:62548]
Member: N-acetylglucosaminyl-proteoglycan 4-beta-glucuronosyltransferase (EC 2.4.1.225). Genes: EXT1 (A0A2Y9DEB3)
  3-O-{alpha-D-GlcNAc-[(1->4)-beta-D-GlcA-(1->4)-alpha-D-GlcNAc](n)-(1->4)-beta-D-GlcA-(1->3)-beta-D-Gal-(1->3)-beta-D-Gal-(1->4)-beta-D-Xyl}-L-seryl-[protein] + UDP-alpha-D-glucuronate = 3-O-{[(1->4)-beta-D-GlcA-(1->4)-alpha-D-GlcNAc](n+1)-(1->4)-beta-D-GlcA-(1->3)-beta-D-Gal-(1->3)-beta-D-Gal-(1->4)-beta-D-Xyl}-L-seryl-[protein] + UDP + H(+) [RHEA:20908]
Member: dolichyl-phosphate beta-D-mannosyltransferase (EC 2.4.1.83). Genes: DPM1 (A0A2Y9D942)
  a di-trans,poly-cis-dolichyl phosphate + GDP-alpha-D-mannose = a di-trans,poly-cis-dolichyl beta-D-mannosyl phosphate + GDP [RHEA:21184]
Member: dolichyl-diphosphooligosaccharide--protein glycotransferase (EC 2.4.99.18). Genes: STT3B (A0A2Y9DMK1), STT3A (A0A2Y9DQY6)
  a di-trans,poly-cis-dolichyl diphosphooligosaccharide + L-asparaginyl-[protein] = N(4)-(oligosaccharide-(1->4)-N-acetyl-beta-D-glucosaminyl-(1->4)-N-acetyl-beta-D-glucosaminyl)-L-asparaginyl-[protein] + a di-trans,poly-cis-dolichyl diphosphate + H(+) [RHEA:22980]
Member: galactosylgalactosylxylosylprotein 3-beta-glucuronosyltransferase (EC 2.4.1.135). Genes: B3GAT1 (A0A2Y9DQS3), B3GAT3 (A0A2Y9E083), B3GAT2 (A0A2Y9RB24)
  3-O-(beta-D-galactosyl-(1->3)-beta-D-galactosyl-(1->4)-beta-D-xylosyl)-L-seryl-[protein] + UDP-alpha-D-glucuronate = 3-O-(beta-D-GlcA-(1->3)-beta-D-Gal-(1->3)-beta-D-Gal-(1->4)-beta-D-Xyl)-L-seryl-[protein] + UDP + H(+) [RHEA:24168]
Member: GDP-Man:Man2GlcNAc2-PP-dolichol alpha-1,6-mannosyltransferase (EC 2.4.1.257); GDP-Man:Man1GlcNAc2-PP-dolichol alpha-1,3-mannosyltransferase (EC 2.4.1.132). Genes: ALG2 (A0A2Y9DD50)
  an alpha-D-Man-(1->3)-beta-D-Man-(1->4)-beta-D-GlcNAc-(1->4)-alpha-D-GlcNAc-diphospho-di-trans,poly-cis-dolichol + GDP-alpha-D-mannose = an alpha-D-Man-(1->3)-[alpha-D-Man-(1->6)]-beta-D-Man-(1->4)-beta-D-GlcNAc-(1->4)-alpha-D-GlcNAc-diphospho-di-trans,poly-cis-dolichol + GDP + H(+) [RHEA:29519]
  a beta-D-Man-(1->4)-beta-D-GlcNAc-(1->4)-alpha-D-GlcNAc-diphospho-di-trans,poly-cis-dolichol + GDP-alpha-D-mannose = an alpha-D-Man-(1->3)-beta-D-Man-(1->4)-beta-D-GlcNAc-(1->4)-alpha-D-GlcNAc-diphospho-di-trans,poly-cis-dolichol + GDP + H(+) [RHEA:29515]
  a beta-D-Man-(1->4)-beta-D-GlcNAc-(1->4)-alpha-D-GlcNAc-diphospho-di-trans,poly-cis-dolichol + GDP-alpha-D-mannose = an alpha-D-Man-(1->6)-beta-D-Man-(1->4)-beta-D-GlcNAc-(1->4)-alpha-D-GlcNAc-diphospho-di-trans,poly-cis-dolichol + GDP + H(+) [RHEA:79023]
  an alpha-D-Man-(1->6)-beta-D-Man-(1->4)-beta-D-GlcNAc-(1->4)-alpha-D-GlcNAc-diphospho-di-trans,poly-cis-dolichol + GDP-alpha-D-mannose = an alpha-D-Man-(1->3)-[alpha-D-Man-(1->6)]-beta-D-Man-(1->4)-beta-D-GlcNAc-(1->4)-alpha-D-GlcNAc-diphospho-di-trans,poly-cis-dolichol + GDP + H(+) [RHEA:79027]
Member: GDP-Man:Man3GlcNAc2-PP-dolichol alpha-1,2-mannosyltransferase (EC 2.4.1.131). Genes: ALG11 (A0A2Y9DKX9)
  an alpha-D-Man-(1->3)-[alpha-D-Man-(1->6)]-beta-D-Man-(1->4)-beta-D-GlcNAc-(1->4)-alpha-D-GlcNAc-diphospho-di-trans,poly-cis-dolichol + 2 GDP-alpha-D-mannose = an alpha-D-Man-(1->2)-alpha-D-Man-(1->2)-alpha-D-Man-(1->3)-[alpha-D-Man-(1->6)]-beta-D-Man-(1->4)-beta-D-GlcNAc-(1->4)-alpha-D-GlcNAc-diphospho-di-trans,poly-cis-dolichol + 2 GDP + 2 H(+) [RHEA:29523]
Member: dolichyl-P-Man:Man5GlcNAc2-PP-dolichol alpha-1,3-mannosyltransferase (EC 2.4.1.258). Genes: ALG3 (A0A2Y9DWA8)
  an alpha-D-Man-(1->2)-alpha-D-Man-(1->2)-alpha-D-Man-(1->3)-[alpha-D-Man-(1->6)]-beta-D-Man-(1->4)-beta-D-GlcNAc-(1->4)-alpha-D-GlcNAc-diphospho-di-trans,poly-cis-dolichol + a di-trans,poly-cis-dolichyl beta-D-mannosyl phosphate = an alpha-D-Man-(1->2)-alpha-D-Man-(1->2)-alpha-D-Man-(1->3)-[alpha-D-Man-(1->3)-alpha-D-Man-(1->6)]-beta-D-Man-(1->4)-beta-D-GlcNAc-(1->4)-alpha-D-GlcNAc-diphospho-di-trans,poly-cis-dolichol + a di-trans,poly-cis-dolichyl phosphate + H(+) [RHEA:29527]
Member: dolichyl-P-Man:Man7GlcNAc2-PP-dolichol alpha-1,6-mannosyltransferase (EC 2.4.1.260). Genes: ALG12 (A0A2Y9R4J6)
  an alpha-D-Man-(1->2)-alpha-D-Man-(1->2)-alpha-D-Man-(1->3)-[alpha-D-Man-(1->2)-alpha-D-Man-(1->3)-alpha-D-Man-(1->6)]-beta-D-Man-(1->4)-beta-D-GlcNAc-(1->4)-alpha-D-GlcNAc-diphospho-di-trans,poly-cis-dolichol + a di-trans,poly-cis-dolichyl beta-D-mannosyl phosphate = an alpha-D-Man-(1->2)-alpha-D-Man-(1->2)-alpha-D-Man-(1->3)-[alpha-D-Man-(1->2)-alpha-D-Man-(1->3)-[alpha-D-Man-(1->6)]-alpha-D-Man-(1->6)]-beta-D-Man-(1->4)-beta-D-GlcNAc-(1->4)-alpha-D-GlcNAc-diphospho-di-trans,poly-cis-dolichol + a di-trans,poly-cis-dolichyl phosphate + H(+) [RHEA:29535]
Member: dolichyl-P-Glc:Man9GlcNAc2-PP-dolichol alpha-1,3-glucosyltransferase (EC 2.4.1.267). Genes: ALG6 (A0A2Y9R430)
  an alpha-D-Man-(1->2)-alpha-D-Man-(1->2)-alpha-D-Man-(1->3)-[alpha-D-Man-(1->2)-alpha-D-Man-(1->3)-[alpha-D-Man-(1->2)-alpha-D-Man-(1->6)]-alpha-D-Man-(1->6)]-beta-D-Man-(1->4)-beta-D-GlcNAc-(1->4)-alpha-D-GlcNAc-diphospho-di-trans,poly-cis-dolichol + a di-trans,poly-cis-dolichyl beta-D-glucosyl phosphate = an alpha-D-Glc-(1->3)-alpha-D-Man-(1->2)-alpha-D-Man-(1->2)-alpha-D-Man-(1->3)-[alpha-D-Man-(1->2)-alpha-D-Man-(1->3)-[alpha-D-Man-(1->2)-alpha-D-Man-(1->6)]-alpha-D-Man-(1->6)]-beta-D-Man-(1->4)-beta-D-GlcNAc-(1->4)-alpha-D-GlcNAc-diphospho-di-trans,poly-cis-dolichol + a di-trans,poly-cis-dolichyl phosphate + H(+) [RHEA:30635]
Member: glucosylceramide beta-1,4-galactosyltransferase (EC 2.4.1.274). Genes: B4GALT5 (A0A2Y9D967), B4GALT6 (A0A2Y9E4C4)
  a beta-D-glucosyl-(1<->1')-N-acylsphing-4-enine + UDP-alpha-D-galactose = a beta-D-Gal-(1->4)-beta-D-Glc-(1<->1)-Cer(d18:1(4E)) + UDP + H(+) [RHEA:31495]
Member: protein O-mannose beta-1,4-N-acetylglucosaminyltransferase (EC 2.4.1.312). Genes: POMGNT2 (A0A2Y9D623)
  3-O-(alpha-D-mannosyl)-L-threonyl-[protein] + UDP-N-acetyl-alpha-D-glucosamine = 3-O-(N-acetyl-beta-D-glucosaminyl-(1->4)-alpha-D-mannosyl)-L-threonyl-[protein] + UDP + H(+) [RHEA:37663]
Member. Genes: B4GAT1 (A0A2Y9DYH8)
  3-O-[beta-D-Xyl-(1->4)-Rib-ol-P-Rib-ol-P-3-beta-D-GalNAc-(1->3)-beta-D-GlcNAc-(1->4)-(O-6-P-alpha-D-Man)]-Thr-[protein] + UDP-alpha-D-glucuronate = 3-O-[beta-D-GlcA-(1->3)-beta-D-Xyl-(1->4)-Rib-ol-P-Rib-ol-P-3-beta-D-GalNAc-(1->3)-beta-D-GlcNAc-(1->4)-(O-6-P-alpha-D-Man)]-Thr-[protein] + UDP + H(+) [RHEA:46860]
Member. Genes: LOC101359037 (A0A2Y9G285)
  a ganglioside GM1 + GDP-beta-L-fucose = a ganglioside Fuc-GM1 + GDP + H(+) [RHEA:48292]
Member: type 1 galactoside alpha-(1,2)-fucosyltransferase (EC 2.4.1.69); type 2 galactoside alpha-(1,2)-fucosyltransferase (EC 2.4.1.344). Genes: FUT1 (A0A2Y9DVN8)
  a ganglioside GM1 + GDP-beta-L-fucose = a ganglioside Fuc-GM1 + GDP + H(+) [RHEA:48292]
  a beta-D-Gal-(1->3)-beta-D-GlcNAc-(1->3)-beta-D-Gal-(1->4)-beta-D-Glc-(1<->1')-Cer(d18:1(4E)) + GDP-beta-L-fucose = alpha-L-fucosyl-(1->2)- beta-D-galactosyl-(1->3)-N-acetyl-beta-D-glucosaminyl-(1->3)-beta-D-galactosyl-(1->4)-beta-D-glucosyl-(1<->1')-N-acylsphing-4-enine + GDP + H(+) [RHEA:32175]
  beta-D-galactosyl-(1->3)-N-acetyl-D-galactosamine + GDP-beta-L-fucose = alpha-L-fucosyl-(1->2)-beta-D-galactosyl-(1->3)-N-acetyl-D-galactosamine + GDP + H(+) [RHEA:62964]
  a neolactoside nLc4Cer(d18:1(4E)) + GDP-beta-L-fucose = a neolactoside IV(2)-alpha-Fuc-nLc4Cer(d18:1(4E)) + GDP + H(+) [RHEA:48304]
  a ganglioside GA1 + GDP-beta-L-fucose = a ganglioside Fuc-GA1 + GDP + H(+) [RHEA:48320]
  a beta-D-galactosyl-(1->4)-N-acetyl-beta-D-glucosaminyl derivative + GDP-beta-L-fucose = an alpha-L-Fuc-(1->2)-beta-D-Gal-(1->4)-beta-D-GlcNAc derivative + GDP + H(+) [RHEA:50668]
Member: type 1 galactoside alpha-(1,2)-fucosyltransferase (EC 2.4.1.69); type 2 galactoside alpha-(1,2)-fucosyltransferase (EC 2.4.1.344). Genes: LOC101358508 (A0A2Y9DWG7)
  a ganglioside GM1 + GDP-beta-L-fucose = a ganglioside Fuc-GM1 + GDP + H(+) [RHEA:48292]
  beta-D-galactosyl-(1->3)-N-acetyl-D-galactosamine + GDP-beta-L-fucose = alpha-L-fucosyl-(1->2)-beta-D-galactosyl-(1->3)-N-acetyl-D-galactosamine + GDP + H(+) [RHEA:62964]
  a ganglioside GA1 + GDP-beta-L-fucose = a ganglioside Fuc-GA1 + GDP + H(+) [RHEA:48320]
  a beta-D-Gal-(1->3)-beta-D-GlcNAc-(1->3)-beta-D-Gal-(1->4)-beta-D-Glc-(1<->1')-Cer(d18:1(4E)) + GDP-beta-L-fucose = alpha-L-fucosyl-(1->2)- beta-D-galactosyl-(1->3)-N-acetyl-beta-D-glucosaminyl-(1->3)-beta-D-galactosyl-(1->4)-beta-D-glucosyl-(1<->1')-N-acylsphing-4-enine + GDP + H(+) [RHEA:32175]
  a neolactoside nLc4Cer(d18:1(4E)) + GDP-beta-L-fucose = a neolactoside IV(2)-alpha-Fuc-nLc4Cer(d18:1(4E)) + GDP + H(+) [RHEA:48304]
  a beta-D-galactosyl-(1->4)-N-acetyl-beta-D-glucosaminyl derivative + GDP-beta-L-fucose = an alpha-L-Fuc-(1->2)-beta-D-Gal-(1->4)-beta-D-GlcNAc derivative + GDP + H(+) [RHEA:50668]
  a neolactoside nLc4Cer + GDP-beta-L-fucose = a neolactoside IV(2)-alpha-Fuc-nLc4Cer + GDP + H(+) [RHEA:48800]
  a globoside GalGb4Cer (d18:1(4E)) + GDP-beta-L-fucose = a globoside Globo-H (d18:1(4E)) + GDP + H(+) [RHEA:42044]
  a beta-D-galactosyl-(1->3)-N-acetyl-beta-D-glucosaminyl derivative + GDP-beta-L-fucose = an alpha-L-Fuc-(1->2)-beta-D-Gal-(1->3)-beta-D-GlcNAc derivative + GDP + H(+) [RHEA:50664]
  Lc4Cer + GDP-beta-L-fucose = alpha-L-fucosyl-(1->2)-beta-D-galactosyl-(1->3)-N-acetyl-beta-D-glucosaminyl-(1->3)-beta-D-galactosyl-(1->4)-beta-D-glucosyl-(1<->1')-ceramide + GDP + H(+) [RHEA:48792]
  a ganglioside GD1b + GDP-beta-L-fucose = a ganglioside Fuc-GD1b + GDP + H(+) [RHEA:48324]
  a lactoside III(4)-a-Fuc-Lc4Cer + GDP-beta-L-fucose = a lactoside IV(2),III(4)-a-[Fuc]2-Lc4Cer + GDP + H(+) [RHEA:62616]
  a ganglioside GM1 (d18:1(4E)) + GDP-beta-L-fucose = a ganglioside Fuc-GM1 (d18:1(4E)) + GDP + H(+) [RHEA:42040]
Member: polypeptide N-acetylgalactosaminyltransferase (EC 2.4.1.41). Genes: GALNT16 (A0A2Y9DB37), GALNT10 (A0A2Y9DBN6), GALNT12 (A0A2Y9DDK9), GALNT3 (A0A2Y9DJI5), GALNT17 (A0A2Y9DTD6), GALNT4 (A0A2Y9DZB4), GALNT15 (A0A2Y9E1E0), GALNT9 (A0A2Y9E2Q3), GALNT6 (A0A2Y9E757), GALNT7 (A0A2Y9E8D5), GALNT14 (A0A2Y9G4C9), GALNT11 (A0A2Y9QNX1), GALNT2 (A0A2Y9QQW1)
  L-threonyl-[protein] + UDP-N-acetyl-alpha-D-galactosamine = a 3-O-[N-acetyl-alpha-D-galactosaminyl]-L-threonyl-[protein] + UDP + H(+) [RHEA:52424]
  L-seryl-[protein] + UDP-N-acetyl-alpha-D-galactosamine = a 3-O-[N-acetyl-alpha-D-galactosaminyl]-L-seryl-[protein] + UDP + H(+) [RHEA:23956]
Member: ditrans,polycis-polyprenyl diphosphate synthase [(2E,6E)-farnesyl diphosphate specific] (EC 2.5.1.87). Genes: NUS1 (A0A2Y9DY75)
  n isopentenyl diphosphate + (2E,6E)-farnesyl diphosphate = a di-trans,poly-cis-polyprenyl diphosphate + n diphosphate [RHEA:53008]
Member: dolichyl-phosphate-mannose--protein mannosyltransferase (EC 2.4.1.109). Genes: POMT2 (A0A2Y9DAT0), POMT1 (A0A2Y9R4I8)
  a di-trans,poly-cis-dolichyl beta-D-mannosyl phosphate + L-threonyl-[protein] = 3-O-(alpha-D-mannosyl)-L-threonyl-[protein] + a di-trans,poly-cis-dolichyl phosphate + H(+) [RHEA:53396]
  a di-trans,poly-cis-dolichyl beta-D-mannosyl phosphate + L-seryl-[protein] = 3-O-(alpha-D-mannosyl)-L-seryl-[protein] + a di-trans,poly-cis-dolichyl phosphate + H(+) [RHEA:17377]
Member: D-ribitol-5-phosphate cytidylyltransferase (EC 2.7.7.40). Genes: CRPPA (A0A2Y9DML4)
  D-ribulose 5-phosphate + CTP + H(+) = CDP-D-ribulose + diphosphate [RHEA:53612]
  D-ribitol 5-phosphate + CTP + H(+) = CDP-L-ribitol + diphosphate [RHEA:12456]
  D-ribose 5-phosphate + CTP + H(+) = CDP-D-ribose + diphosphate [RHEA:53872]
Member: D-ribitol-5-phosphate cytidylyltransferase (EC 2.7.7.40). Genes: CRPPA (A0A2Y9QXE3)
  D-ribose 5-phosphate + CTP + H(+) = CDP-D-ribose + diphosphate [RHEA:53872]
  D-ribulose 5-phosphate + CTP + H(+) = CDP-D-ribulose + diphosphate [RHEA:53612]
  D-ribitol 5-phosphate + CTP + H(+) = CDP-L-ribitol + diphosphate [RHEA:12456]
Member. Genes: POMGNT1 (A0A2Y9QU55)
  3-O-(alpha-D-mannosyl)-L-threonyl-[protein] + UDP-N-acetyl-alpha-D-glucosamine = 3-O-(N-acetyl-beta-D-glucosaminyl-(1->2)-alpha-D-mannosyl)-L-threonyl-[protein] + UDP + H(+) [RHEA:54128]
Member. Genes: FUT7 (A0A2Y9QDI8)
  an N-acetyl-alpha-neuraminyl-(2->3)-beta-D-galactosyl-(1->4)-N-acetyl-beta-D-glucosaminyl derivative + GDP-beta-L-fucose = an alpha-Neu5Ac-(2->3)-beta-D-Gal-(1->4)-[alpha-L-Fuc-(1->3)]-beta-D-GlcNAc derivative + GDP + H(+) [RHEA:56076]
Member: 4-galactosyl-N-acetylglucosaminide 3-alpha-L-fucosyltransferase (EC 2.4.1.152). Genes: FUT9 (A0A2Y9DE57)
  an N-acetyl-alpha-neuraminyl-(2->3)-beta-D-galactosyl-(1->4)-N-acetyl-beta-D-glucosaminyl derivative + GDP-beta-L-fucose = an alpha-Neu5Ac-(2->3)-beta-D-Gal-(1->4)-[alpha-L-Fuc-(1->3)]-beta-D-GlcNAc derivative + GDP + H(+) [RHEA:56076]
  a beta-D-galactosyl-(1->4)-N-acetyl-beta-D-glucosaminyl derivative + GDP-beta-L-fucose = a beta-D-galactosyl-(1->4)-[alpha-L-fucosyl-(1->3)]-N-acetyl-beta-D-glucosaminyl derivative + GDP + H(+) [RHEA:14257]
  an alpha-Neu5Ac-(2->3)-beta-D-Gal-(1->4)-beta-D-GlcNAc-(1->3)-beta-D-Gal-(1->4)-beta-D-GlcNAc derivative + GDP-beta-L-fucose = an alpha-Neu5Ac-(2->3)-beta-D-Gal-(1->4)-beta-D-GlcNAc-(1->3)-beta-D-Gal-(1->4)-[alpha-L-Fuc-(1->3)]-beta-D-GlcNAc derivative + GDP + H(+) [RHEA:68044]
  a neolactoside nLc4Cer + GDP-beta-L-fucose = a neolactoside III(3)-alpha-Fuc-nLc4Cer + GDP + H(+) [RHEA:48376]
  alpha-N-glycoloylneuraminosyl-(2->3)-beta-D-galactosyl-(1->4)-N-acetyl-beta-D-glucosaminyl-(1->3)-beta-D-galactosyl-(1->4)-N-acetyl-beta-D-glucosaminyl-(1->3)-beta-D-galactosyl-(1->4)-beta-D-glucosyl-(1<->1')-ceramide + GDP-beta-L-fucose = alpha-N-glycoloylneuraminosyl-(2->3)-beta-D-galactosyl-(1->4)-N-acetyl-beta-D-glucosaminyl-(1->3)-beta-D-galactosyl-(1->4)-[alpha-L-fucosyl-(1->3)]-N-acetyl-beta-D-glucosaminyl-(1->3)-beta-D-galactosyl-(1->4)-beta-D-glucosyl-(1<->1')-ceramide + GDP + H(+) [RHEA:48388]
  alpha-D-galactosyl-(1->3)-beta-D-galactosyl-(1->4)-N-acetyl-beta-D-glucosaminyl-(1->3)-beta-D-galactosyl-(1->4)-beta-D-glucosyl-(1<->1')-ceramide + GDP-beta-L-fucose = a neolactoside IV(3)-alpha-Gal,III(3)-alpha-Fuc-nLc4Cer + GDP + H(+) [RHEA:48380]
  beta-D-Gal-(1->4)-beta-D-GlcNAc-(1->3)-beta-D-Gal-(1->4)-D-Glc + GDP-beta-L-fucose = beta-D-Gal-(1->4)-[alpha-L-Fuc-(1->3)]-beta-D-GlcNAc-(1->3)-beta-D-Gal-(1->4)-D-Glc + GDP + H(+) [RHEA:77187]
  an alpha-L-Fuc-(1->2)-beta-D-Gal-(1->4)-beta-D-GlcNAc derivative + GDP-beta-L-fucose = an alpha-L-Fuc-(1->2)-beta-D-Gal-(1->4)-[alpha-L-Fuc-(1->3)]-beta-D-GlcNAc derivative + GDP + H(+) [RHEA:77191]
Member: 4-galactosyl-N-acetylglucosaminide 3-alpha-L-fucosyltransferase (EC 2.4.1.152). Genes: FUT4 (A0A2Y9E1W6)
  an N-acetyl-alpha-neuraminyl-(2->3)-beta-D-galactosyl-(1->4)-N-acetyl-beta-D-glucosaminyl derivative + GDP-beta-L-fucose = an alpha-Neu5Ac-(2->3)-beta-D-Gal-(1->4)-[alpha-L-Fuc-(1->3)]-beta-D-GlcNAc derivative + GDP + H(+) [RHEA:56076]
  a beta-D-galactosyl-(1->4)-N-acetyl-beta-D-glucosaminyl derivative + GDP-beta-L-fucose = a beta-D-galactosyl-(1->4)-[alpha-L-fucosyl-(1->3)]-N-acetyl-beta-D-glucosaminyl derivative + GDP + H(+) [RHEA:14257]
  an alpha-Neu5Ac-(2->3)-beta-D-Gal-(1->4)-beta-D-GlcNAc-(1->3)-beta-D-Gal-(1->4)-beta-D-GlcNAc derivative + GDP-beta-L-fucose = an alpha-Neu5Ac-(2->3)-beta-D-Gal-(1->4)-beta-D-GlcNAc-(1->3)-beta-D-Gal-(1->4)-[alpha-L-Fuc-(1->3)]-beta-D-GlcNAc derivative + GDP + H(+) [RHEA:68044]
  an alpha-Neu5Ac-(2->3)-beta-D-Gal-(1->4)-beta-D-GlcNAc6S derivative + GDP-beta-L-fucose = an alpha-Neu5Ac-(2->3)-beta-D-Gal-(1->4)-[alpha-L-Fuc-(1->3)]-beta-D-GlcNAc6S derivative + GDP + H(+) [RHEA:62004]
Member: EGF-domain serine glucosyltransferase (EC 2.4.1.376); EGF-domain serine xylosyltransferase (EC 2.4.2.63). Genes: POGLUT3 (A0A2Y9DY02)
  L-seryl-[EGF-like domain protein] + UDP-alpha-D-glucose = 3-O-(beta-D-glucosyl)-L-seryl-[EGF-like domain protein] + UDP + H(+) [RHEA:58116]
  L-seryl-[EGF-like domain protein] + UDP-alpha-D-xylose = 3-O-(beta-D-xylosyl)-L-seryl-[EGF-like domain protein] + UDP + H(+) [RHEA:62016]
Member. Genes: UGGT2 (A0A2Y9DB87), UGGT1 (A0A2Y9RQ58)
  N(4)-(alpha-D-Man-(1->2)-alpha-D-Man-(1->2)-alpha-D-Man-(1->3)-[alpha-D-Man-(1->2)-alpha-D-Man-(1->3)-[alpha-D-Man-(1->2)-alpha-D-Man-(1->6)]-alpha-D-Man-(1->6)]-beta-D-Man-(1->4)-beta-D-GlcNAc-(1->4)-beta-D-GlcNAc)-L-asparaginyl-[protein] (N-glucan mannose isomer 9A1,2,3B1,2,3) + UDP-alpha-D-glucose = N(4)-(alpha-D-Glc-(1->3)-alpha-D-Man-(1->2)-alpha-D-Man-(1->2)-alpha-D-Man-(1->3)-[alpha-D-Man-(1->2)-alpha-D-Man-(1->3)-[alpha-D-Man-(1->2)-alpha-D-Man-(1->6)]-alpha-D-Man-(1->6)]-beta-D-Man-(1->4)-beta-D-GlcNAc-(1->4)-beta-D-GlcNAc)-L-asparaginyl-[protein] + UDP + H(+) [RHEA:61304]
Member: EGF-domain serine xylosyltransferase (EC 2.4.2.63); EGF-domain serine glucosyltransferase (EC 2.4.1.376). Genes: POGLUT2 (A0A2Y9RIQ6)
  L-seryl-[EGF-like domain protein] + UDP-alpha-D-xylose = 3-O-(beta-D-xylosyl)-L-seryl-[EGF-like domain protein] + UDP + H(+) [RHEA:62016]
  L-seryl-[EGF-like domain protein] + UDP-alpha-D-glucose = 3-O-(beta-D-glucosyl)-L-seryl-[EGF-like domain protein] + UDP + H(+) [RHEA:58116]
Member: peptide-O-fucosyltransferase (EC 2.4.1.221). Genes: POFUT1 (A0A2Y9D9K9), FUT10 (A0A2Y9DYE4)
  L-seryl-[protein] + GDP-beta-L-fucose = 3-O-(alpha-L-fucosyl)-L-seryl-[protein] + GDP + H(+) [RHEA:63644]
  L-threonyl-[protein] + GDP-beta-L-fucose = 3-O-(alpha-L-fucosyl)-L-threonyl-[protein] + GDP + H(+) [RHEA:70491]
Member: peptide-O-fucosyltransferase (EC 2.4.1.221). Genes: FUT11 (A0A2Y9DXL1)
  L-threonyl-[protein] + GDP-beta-L-fucose = 3-O-(alpha-L-fucosyl)-L-threonyl-[protein] + GDP + H(+) [RHEA:70491]
  L-seryl-[protein] + GDP-beta-L-fucose = 3-O-(alpha-L-fucosyl)-L-seryl-[protein] + GDP + H(+) [RHEA:63644]
Member: polyprenal reductase (EC 1.3.1.94); 3-oxo-5alpha-steroid 4-dehydrogenase (NADP(+)) (EC 1.3.1.22). Genes: SRD5A3 (A0A2Y9DXJ5)
  a di-trans,poly-cis-dolichal + NADP(+) = a di-trans,poly-cis-polyprenal + NADPH + H(+) [RHEA:80727]
  a 3-oxo-5alpha-steroid + NADP(+) = a 3-oxo-Delta(4)-steroid + NADPH + H(+) [RHEA:54384]
  androst-4-ene-3,17-dione + NADPH + H(+) = 5alpha-androstan-3,17-dione + NADP(+) [RHEA:50816]
  17beta-hydroxy-5alpha-androstan-3-one + NADP(+) = testosterone + NADPH + H(+) [RHEA:50820]
Other members. Genes: RPN1 (A0A2Y9D600), GALNT18 (A0A2Y9D820), RPN2 (A0A2Y9D9F1), POGLUT1 (A0A2Y9DGJ0), GALNT13 (A0A2Y9DIW4), GALNT5 (A0A2Y9DJ96), DDOST (A0A2Y9DM70), MAGT1 (A0A2Y9DQB7), OGT (A0A2Y9DS68), OSTC (A0A2Y9DSJ7), ALG8 (A0A2Y9DVY5), ALG9 (A0A2Y9DWM8), TUSC3 (A0A2Y9DWX9), DPM3 (A0A2Y9E7I7), GALNTL6 (A0A2Y9E8E1), DAD1 (A0A2Y9EB78), TMTC2 (A0A2Y9EBQ2), B4GALT4 (A0A2Y9QMB1), DPM2 (A0A2Y9R422), GALNT17 (A0A2Y9RC64), TMTC1 (A0A2Y9REW1), TMTC4 (A0A2Y9RG77), GALNT1 (A0A2Y9RGX9), GALNT7 (A0A2Y9S3J0)
